Nucleotide metabolism > purines > catabolism > urate oxidase (UOX)
Medicago truncatula, MapMan bin assignment (PLAZA 5.0)

Identifier: 6.1.5.5
Parent bin: Nucleotide metabolism > purines > catabolism

Genes assigned to this bin (1):
- Medtr1g048370
